Organism: Chlamydomonas schloesseri. Proteins placed by automatic annotation (unreviewed entries).

Member: protein-S-isoprenylcysteine O-methyltransferase (EC 2.1.1.100). Genes: HYH02_000598 (A0A836BD12)
  [protein]-C-terminal S-[(2E,6E)-farnesyl]-L-cysteine + S-adenosyl-L-methionine = [protein]-C-terminal S-[(2E,6E)-farnesyl]-L-cysteine methyl ester + S-adenosyl-L-homocysteine [RHEA:21672]
Other members. Genes: HYH02_013584 (A0A835T2M6)

Pathway: phosphatidylcholine biosynthesis (phospholipid metabolism) in Chlamydomonas schloesseri.
